One subsystem of EMBL GEMs Porphyrobacter dokdonensis DSW 74, a genome-scale metabolic model of Porphyrobacter dokdonensis DSW 74: 7 reactions and 8 genes.
The model file names no subsystems; reactions are grouped by the subsystem or pathway that their identifiers have in BiGG, VMH, KEGG or MetaCyc, so a group may be only a fragment of its pathway.

1. Isocitrate lyase, EC 4.1.3.1
   Isocitrate => Glyoxylate + Succinate  (cytosol)
   Genes: WP_068863109.1

2. Malate synthase, EC 2.3.3.9
   Acetyl-CoA + Glyoxylate + H2O => CoA + H+ + L-Malate  (cytosol)
   Genes: WP_068861926.1

3. Malic enzyme (NADP), EC 1.1.1.40
   L-Malate + NADP+ => CO2 + NADPH + Pyruvate  (cytosol)
   Genes: WP_068865827.1

4. Inorganic diphosphatase, EC 3.6.1.1
   H2O + Diphosphate => H+ + 2 Phosphate  (cytosol)
   Genes: WP_068863970.1 or WP_068865197.1 or WP_068865820.1

5. Inorganic triphosphatase, EC 3.6.1.25
   H2O + Inorganic triphosphate => H+ + Phosphate + Diphosphate  (cytosol)
   Genes: WP_068863970.1 or WP_068865197.1

6. Phosphoenolpyruvate carboxylase, EC 4.1.1.31
   CO2 + H2O + Phosphoenolpyruvate => H+ + Oxaloacetate + Phosphate  (cytosol)
   Genes: WP_068865600.1

7. Phosphoenolpyruvate carboxykinase, EC 4.1.1.49
   ATP + Oxaloacetate => ADP + CO2 + Phosphoenolpyruvate  (cytosol)
   Genes: WP_068862600.1

Subsystem: Anaplerotic Reactions